# Amino acid metabolism > glutamate group amino acid biosynthesis > histidine

Organism: Chenopodium quinoa
Source: MapMan bin assignment (MapMan store resource 546)

Amino acid metabolism > glutamate group amino acid biosynthesis > histidine > ribose-phosphate diphosphokinase (5):
- aur62040272-ra
- aur62029142-ra
- aur62024295-ra
- aur62005447-ra
- aur62029141-ra

Amino acid metabolism > glutamate group amino acid biosynthesis > histidine > ATP phosphoribosyl transferase (2):
- aur62014220-ra
- aur62041122-ra

Amino acid metabolism > glutamate group amino acid biosynthesis > histidine > bifunctional phosphoribosyl-ATP diphosphatase and phosphoribosyl-AMP cyclohydrolase (2):
aur62008433-ra aur62021660-ra

Amino acid metabolism > glutamate group amino acid biosynthesis > histidine > phosphoribosyl-formimino-AICAR-phosphate isomerase (2):
- aur62036483-ra
- aur62037092-ra

Amino acid metabolism > glutamate group amino acid biosynthesis > histidine > imidazoleglycerol-phosphate synthase (2):
- aur62013514-ra
- aur62026758-ra

Amino acid metabolism > glutamate group amino acid biosynthesis > histidine > imidazoleglycerol-phosphate dehydratase (2):
- aur62034751-ra
- aur62033623-ra

Amino acid metabolism > glutamate group amino acid biosynthesis > histidine > histidinol-phosphate aminotransferase (2):
aur62023572-ra, aur62004653-ra

Amino acid metabolism > glutamate group amino acid biosynthesis > histidine > histidinol-phosphate phosphatase (3):
- aur62011286-ra
- aur62016772-ra
- aur62024760-ra

Amino acid metabolism > glutamate group amino acid biosynthesis > histidine > histidinol dehydrogenase (2):
- aur62019245-ra
- aur62000071-ra

Identifier: 4.1.2
Parent bin: Amino acid metabolism > glutamate group amino acid biosynthesis
Child terms with annotated genes: Amino acid metabolism > glutamate group amino acid biosynthesis > histidine > ribose-phosphate diphosphokinase (5); Amino acid metabolism > glutamate group amino acid biosynthesis > histidine > ATP phosphoribosyl transferase (2); Amino acid metabolism > glutamate group amino acid biosynthesis > histidine > bifunctional phosphoribosyl-ATP diphosphatase and phosphoribosyl-AMP cyclohydrolase (2); Amino acid metabolism > glutamate group amino acid biosynthesis > histidine > phosphoribosyl-formimino-AICAR-phosphate isomerase (2); Amino acid metabolism > glutamate group amino acid biosynthesis > histidine > imidazoleglycerol-phosphate synthase (2); Amino acid metabolism > glutamate group amino acid biosynthesis > histidine > imidazoleglycerol-phosphate dehydratase (2); Amino acid metabolism > glutamate group amino acid biosynthesis > histidine > histidinol-phosphate aminotransferase (2); Amino acid metabolism > glutamate group amino acid biosynthesis > histidine > histidinol-phosphate phosphatase (3); Amino acid metabolism > glutamate group amino acid biosynthesis > histidine > histidinol dehydrogenase (2)
